A KEGG organism pathway
Organism: Methylocaldum szegediense (Prokaryotes > Bacteria > other Gammaproteobacteria > Methylocaldum)
Genes are placed on KEGG's reference pathway by orthology. The organism may not use every step.

[Reactions]
* 1-Acyl-sn-glycerol 3-phosphate => Phosphatidate. Phosphatidate + CoA <=> 1-Acyl-sn-glycerol 3-phosphate + Acyl-CoA (R02241, EC 2.3.1.51). Catalysed by 1-acyl-sn-glycerol-3-phosphate acyltransferase: MSZNOR_1849.
* Glycerol => sn-Glycerol 3-phosphate. ATP + Glycerol <=> ADP + sn-Glycerol 3-phosphate (R00847, EC 2.7.1.30). Catalysed by glycerol kinase: glpK (MSZNOR_0540).
* Acyl phosphate + sn-Glycerol 3-phosphate => 1-Acyl-sn-glycerol 3-phosphate. Acyl phosphate + sn-Glycerol 3-phosphate <=> 1-Acyl-sn-glycerol 3-phosphate + Orthophosphate (R12241, EC 2.3.1.275). Catalysed by acyl phosphate:glycerol-3-phosphate acyltransferase: plsY (MSZNOR_4292).
* 1,2-Diacyl-sn-glycerol => Phosphatidate. ATP + 1,2-Diacyl-sn-glycerol <=> ADP + Phosphatidate (R02240, EC 2.7.1.107). Catalysed by diacylglycerol kinase (ATP): dgkA (MSZNOR_3000).
* 1,2-Diacyl-sn-glycerol => 1,2-Diacyl-3-alpha-D-glucosyl-sn-glycerol. UDP-glucose + 1,2-Diacyl-sn-glycerol <=> UDP + 1,2-Diacyl-3-alpha-D-glucosyl-sn-glycerol (R10850, EC 2.4.1.337). Catalysed by 1,2-diacylglycerol 3-alpha-glucosyltransferase/glucuronosyltransferase: MSZNOR_1382, MSZNOR_1448.
* Glycerone => Glycerone phosphate. Phosphoenolpyruvate + Glycerone <=> Pyruvate + Glycerone phosphate (R01012, EC 2.7.1.121). Catalysed by phosphoenolpyruvate---glycerone phosphotransferase subunit DhaK: dhaK (MSZNOR_4298); phosphoenolpyruvate---glycerone phosphotransferase subunit DhaL: dhaL (MSZNOR_4299).
* D-Glyceraldehyde <=> D-Glycerate. D-Glyceraldehyde + NAD+ + H2O <=> D-Glycerate + NADH + H+ (R01752, EC 1.2.1.3). Catalysed by aldehyde dehydrogenase (NAD+): MSZNOR_0893.
* D-Glycerate => 3-Phospho-D-glycerate. ATP + D-Glycerate <=> ADP + 3-Phospho-D-glycerate (R01514, EC 2.7.1.31). Catalysed by D-glycerate 3-kinase: MSZNOR_1688.
* Glycerol <=> D-Glyceraldehyde. Glycerol + NADP+ <=> D-Glyceraldehyde + NADPH + H+ (R01041, EC 1.1.1.2). Catalysed by alcohol dehydrogenase (NADP+): yahK (MSZNOR_2566).
* Acyl-[acyl-carrier protein] => Acyl phosphate. Acyl-[acyl-carrier protein] + Orthophosphate <=> Acyl phosphate + Acyl-carrier protein (R12240, EC 2.3.1.274). Catalysed by phosphate acyltransferase: plsX (MSZNOR_3756).

The pathway described above: Glycerolipid metabolism - Methylocaldum szegediense
KEGG pathway msze00561
Class: Metabolism > Lipid metabolism
